A KEGG organism pathway
Organism: Thermoanaerobacterium thermosaccharolyticum DSM 571 (Prokaryotes > Bacteria > Clostridia > Thermoanaerobacterium)
Derived from the reference map by orthology, which does not show that the pathway is active here.

Reaction sequence 1
Step 1: L-Arginine => Agmatine. L-Arginine <=> Agmatine + CO2 (R00566, EC 4.1.1.19). Catalysed by arginine decarboxylase: Tthe_0215, Tthe_1611.
Step 2: Agmatine => Putrescine. Agmatine + H2O <=> Putrescine + Urea (R01157, EC 3.5.3.11). Catalysed by agmatinase: Tthe_1351.
Step 3: New starting compound: S-Adenosyl-L-methionine => S-Adenosylmethioninamine. S-Adenosyl-L-methionine + H+ <=> S-Adenosylmethioninamine + CO2 (R00178, EC 4.1.1.50). Catalysed by S-adenosylmethionine decarboxylase: Tthe_1364.
Step 4: S-Adenosylmethioninamine + Putrescine => Spermidine. S-Adenosylmethioninamine + Putrescine <=> 5'-Methylthioadenosine + Spermidine (R01920, EC 2.5.1.16). Catalysed by spermidine synthase: Tthe_1350.

Reaction sequence 2
Step 1: L-Glutamate => L-Glutamyl 5-phosphate. ATP + L-Glutamate <=> ADP + L-Glutamyl 5-phosphate (R00239, EC 2.7.2.11). Catalysed by glutamate 5-kinase: Tthe_1291.
Step 2: L-Glutamyl 5-phosphate => L-Glutamate 5-semialdehyde. L-Glutamate 5-semialdehyde + Orthophosphate + NADP+ <=> L-Glutamyl 5-phosphate + NADPH + H+ (R03313, EC 1.2.1.41). Catalysed by glutamate-5-semialdehyde dehydrogenase: Tthe_1292.
Step 3: L-Glutamate 5-semialdehyde <=> (S)-1-Pyrroline-5-carboxylate. L-Glutamate 5-semialdehyde <=> (S)-1-Pyrroline-5-carboxylate + H2O (R03314). Non-enzymatic.
Step 4: (S)-1-Pyrroline-5-carboxylate <=> L-Proline. L-Proline + NADP+ <=> (S)-1-Pyrroline-5-carboxylate + NADPH + H+ (R01251, EC 1.5.1.2). Catalysed by pyrroline-5-carboxylate reductase: Tthe_1372.

Further reactions
- (S)-1-Pyrroline-5-carboxylate <=> L-Proline. L-Proline + NAD+ <=> (S)-1-Pyrroline-5-carboxylate + NADH + H+ (R01248, EC 1.5.1.2). Catalysed by pyrroline-5-carboxylate reductase: Tthe_1372.
- 4-Guanidinobutanamide => 4-Guanidinobutanoate. 4-Guanidinobutanamide + H2O <=> 4-Guanidinobutanoate + Ammonia (R03180, EC 3.5.1.4). Catalysed by amidase: Tthe_1880.
- Putrescine => 4-Aminobutyraldehyde. Putrescine + 2-Oxoglutarate <=> 4-Aminobutyraldehyde + L-Glutamate (R01155, EC 2.6.1.82). Catalysed by putrescine aminotransferase: Tthe_0388.
- N-Methylhydantoin <=> N-Carbamoylsarcosine. ATP + N-Methylhydantoin + 2 H2O <=> ADP + Orthophosphate + N-Carbamoylsarcosine (R03187, EC 3.5.2.14). Catalysed by N-methylhydantoinase A: Tthe_1718.
- L-1-Pyrroline-3-hydroxy-5-carboxylate => Hydroxyproline. Hydroxyproline + NAD+ <=> L-1-Pyrroline-3-hydroxy-5-carboxylate + NADH + H+ (R03291, EC 1.5.1.2). Catalysed by pyrroline-5-carboxylate reductase: Tthe_1372.
- L-1-Pyrroline-3-hydroxy-5-carboxylate => Hydroxyproline. Hydroxyproline + NADP+ <=> L-1-Pyrroline-3-hydroxy-5-carboxylate + NADPH + H+ (R03293, EC 1.5.1.2). Catalysed by pyrroline-5-carboxylate reductase: Tthe_1372.
- L-erythro-4-Hydroxyglutamate => (4R)-4-Hydroxy-2-oxoglutarate. L-erythro-4-Hydroxyglutamate + 2-Oxoglutarate <=> (4R)-4-Hydroxy-2-oxoglutarate + L-Glutamate (R05052, EC 2.6.1.1). Catalysed by aspartate aminotransferase: Tthe_1380.

Compounds on the reference map, across all species
Peptide; S-Adenosyl-L-methionine; Pyruvate; L-Glutamate; Glyoxylate; L-Arginine; L-Ornithine; Urea; Putrescine; L-Proline; Agmatine; Sarcosine; p-Coumaroyl-CoA; Creatine; Spermidine; 4-Aminobutanoate; Feruloyl-CoA; 5-Aminopentanoate; N-Carbamoylputrescine; L-Aspartate 4-semialdehyde; Nitric oxide; 4-Aminobutyraldehyde; Guanidinoacetate; Spermine; D-Proline; Creatinine; Homocarnosine; 1,3-Diaminopropane; 4-Guanidinobutanoate; N-Carbamoylsarcosine; 5-Amino-2-oxopentanoic acid; S-Adenosylmethioninamine; Hydroxyproline; L-Glutamate 5-semialdehyde; N-Acetyl-L-glutamate 5-semialdehyde; Nopaline; Phosphocreatine; N-Methylhydantoin; 4-Guanidinobutanal; N-Acetylputrescine; 4-Acetamidobutanoate; 4-Guanidinobutanamide; Phosphoguanidinoacetate; L-Glutamyl 5-phosphate; N2-Succinyl-L-arginine; Norspermidine; N2-Succinyl-L-ornithine; 1-Pyrroline-2-carboxylate; 5-Guanidino-2-oxopentanoate; (S)-1-Pyrroline-5-carboxylate; Octopine; L-1-Pyrroline-3-hydroxy-5-carboxylate; trans-3-Hydroxy-L-proline; N-Succinyl-L-glutamate; N-Succinyl-L-glutamate 5-semialdehyde; N(omega)-Hydroxyarginine; N4-Acetylaminobutanal; L-4-Hydroxyglutamate semialdehyde; L-Arginine phosphate; (4R)-4-Hydroxy-2-oxoglutarate; L-erythro-4-Hydroxyglutamate; Feruloylputrescine; gamma-L-Glutamylputrescine; gamma-Glutamyl-gamma-aminobutyraldehyde; 4-(L-gamma-Glutamylamino)butanoate; Carboxyspermidine; Carboxynorspermidine; p-Coumaroylputrescine; cis-3-Hydroxy-L-proline; N1-(3-Aminopropyl)agmatine; N1-[(S)-3-amino-3-carboxypropyl]agmatine

The pathway described above: Arginine and proline metabolism - Thermoanaerobacterium thermosaccharolyticum DSM 571
KEGG pathway ttm00330
Class: Metabolism > Amino acid metabolism

Modules complete in this genome
- Polyamine biosynthesis, arginine => agmatine => putrescine => spermidine (M00133)
- Proline biosynthesis, glutamate => proline (M00015)

Related pathways
- Citrate cycle (TCA cycle); Arginine biosynthesis; Alanine, aspartate and glutamate metabolism; Glycine, serine and threonine metabolism; Cysteine and methionine metabolism; Lysine degradation; beta-Alanine metabolism; D-Amino acid metabolism; Glutathione metabolism; Glyoxylate and dicarboxylate metabolism; Butanoate metabolism; Pantothenate and CoA biosynthesis
